Pathway: Th17 cell differentiation - Leopardus geoffroyi (Geoffroy's cat)
KEGG pathway lgf04659
Organism: Leopardus geoffroyi (Geoffroy's cat) (Eukaryotes > Animals > Mammals > Carnivora)
Derived from the reference map by orthology, which does not show that the pathway is active here.
Class: Organismal Systems > Immune system

Interactions and regulation (reference wiring, genes placed by orthology):
Key: -> activation, -| inhibition, => induced expression, =| repressed expression, --- binding, -+- dissociation, ..> indirect effect, -/- lost interaction, ... state change.
IL1B -> IL1R1/IL1RAP
IL1R1/IL1RAP -> MAPK12 group (MAPK12, MAPK11, MAPK14, MAPK13); MTOR (indirect effect)
MTOR => IRF4/123580328 [IRF4]; RORC; RORA (indirect effect)
MAPK12 group => IRF4/123580328 [IRF4]; RORC; RORA (indirect effect)
TGFB1 -> TGFBR1/TGFBR2
TGFBR1/TGFBR2 -> SMAD2/SMAD3/SMAD4
SMAD2/SMAD3/SMAD4 => RORC; RORA; IL23R/IL12RB1
IL21 -> the complex of JAK1/JAK3 + IL21R/IL2RG
IL6 -> the complex of JAK1/JAK2 + IL6R/IL6ST
IL23A -> the complex of JAK2 + TYK2 + IL23R/IL12RB1
IL21R/IL2RG -> STAT3
STAT3 => RORC; RORA; HIF1A; IL23R/IL12RB1; IL17A; IL17F; IL21; IL22
IL6R/IL6ST -> STAT3
IL23R/IL12RB1 -> STAT3
CD4 --- LCK
LCK -> 123580685 [ZAP70]
123580685 [ZAP70] -> LAT
LAT -> PLCG1
LAT -> MAPK1/MAPK3; MAPK12 group; MAPK8/MAPK10/MAPK9 (indirect effect)
PLCG1 -> D-myo-Inositol 1,4,5-trisphosphate; Diacylglycerol
Diacylglycerol -> PRKCQ
MAPK12 group -> JUN (phosphorylation)
MAPK1/MAPK3 -> FOS (phosphorylation)
MAPK8/MAPK10/MAPK9 -> JUN (phosphorylation)
Calcium cation -> PPP3CB group (PPP3CB, PPP3CC, PPP3CA, PPP3R1, PPP3R2)
PPP3CB group -> NFATC2/NFATC1/NFATC3 (dephosphorylation)
NFATC2/NFATC1/NFATC3 => IL17A; IL17F; IL21; IL22
the complex of HSP90AA1/HSP90AB1 + AHR/123610433 [AHR] -> IL17A; IL17F; IL21; IL22 (indirect effect)
the complex of RORC + RORA => IL17A; IL17F; IL21; IL22
the complex of CD3E + CD3G + CD3D + CD247 --- 123580685 [ZAP70]
CHUK/IKBKB/IKBKG phosphorylates NFKBIB/NFKBIA
IL4 -> the complex of JAK1/JAK3 + IL4R/IL2RG
IL4R/IL2RG -> STAT6
IL27/EBI3 -> the complex of JAK1/JAK2 + TYK2
IFNG -> the complex of JAK1/JAK2 + IFNGR1/IFNGR2
IFNGR1/IFNGR2 -> STAT1
STAT1 => TBX21
TBX21 -| RUNX1
RUNX1 => RORC
SMAD2/SMAD3/SMAD4 => FOXP3
IL2 -> the complex of JAK1/JAK3 + IL2RA/IL2RB/IL2RG
Retinoate -> the complex of RARA + RXRA/RXRB/RXRG (indirect effect)
the complex of RARA + RXRA/RXRB/RXRG => FOXP3
IL2RA/IL2RB/IL2RG -> STAT5B/123603732 [STAT5A]
STAT5B/123603732 [STAT5A] => FOXP3
FOXP3 --- RUNX1
FOXP3 -| RORC
RORC => IL17A; IL17F; IL21; IL22

Genes:
PLCG1 (123580203): phosphatidylinositol phospholipase C, gamma-1 [K01116; EC 3.1.4.11]
NFKB1 (123594761): nuclear factor NF-kappa-B p105 subunit [K02580]
NFKBIB (123578984): NF-kappa-B inhibitor beta [K02581]
HSP90AA1 (123584342): molecular chaperone HtpG [K04079]
HSP90AB1 (123608441): molecular chaperone HtpG [K04079]
PPP3CB (123577392): serine/threonine-protein phosphatase 2B catalytic subunit [K04348; EC 3.1.3.16]
PPP3CC (123587585): serine/threonine-protein phosphatase 2B catalytic subunit [K04348; EC 3.1.3.16]
PPP3CA (123594809): serine/threonine-protein phosphatase 2B catalytic subunit [K04348; EC 3.1.3.16]
MAPK1 (123587689): mitogen-activated protein kinase 1/3 [K04371; EC 2.7.11.24]
MAPK3 (123589819): mitogen-activated protein kinase 1/3 [K04371; EC 2.7.11.24]
FOS (123584094): proto-oncogene protein c-fos [K04379]
IL1R1 (123580633): (RefSeq) interleukin-1 receptor type 1 isoform X1 [K04386]
TGFBR2 (123575738): TGF-beta receptor type-2 [K04388; EC 2.7.11.30]
MAPK8 (123576734): mitogen-activated protein kinase 8/9/10 (c-Jun N-terminal kinase) [K04440; EC 2.7.11.24]
MAPK10 (123595735): mitogen-activated protein kinase 8/9/10 (c-Jun N-terminal kinase) [K04440; EC 2.7.11.24]
MAPK9 (123601382): mitogen-activated protein kinase 8/9/10 (c-Jun N-terminal kinase) [K04440; EC 2.7.11.24]
MAPK12 (123590106): p38 MAP kinase [K04441; EC 2.7.11.24]
MAPK11 (123590107): p38 MAP kinase [K04441; EC 2.7.11.24]
MAPK14 (123609628): p38 MAP kinase [K04441; EC 2.7.11.24]
MAPK13 (123609632): p38 MAP kinase [K04441; EC 2.7.11.24]
NFATC1 (123587919): nuclear factor of activated T-cells, cytoplasmic 1 [K04446]
JAK2 (123593688): Janus kinase 2 [K04447; EC 2.7.10.2]
JUN (123597974): transcription factor AP-1 [K04448]
CHUK (123576947): inhibitor of nuclear factor kappa-B kinase subunit alpha [K04467; EC 2.7.11.10]
SMAD2 (123588297): mothers against decapentaplegic homolog 2 [K04500]
SMAD4 (123587753): mothers against decapentaplegic homolog 4 [K04501]
IL1B (123581110): interleukin 1 beta [K04519]
TGFBR1 (123593851): TGF-beta receptor type-1 [K04674; EC 2.7.11.30]
IFNG (123590315): interferon gamma [K04687]
STAT3 (123603733): signal transducer and activator of transcription 3 [K04692]
IL1RAP (123611088): interleukin 1 receptor accessory protein [K04723]
NFKBIA (123583563): NF-kappa-B inhibitor alpha [K04734]
RELA (123602296): transcription factor p65 [K04735]
IL6R (123586701): (RefSeq) interleukin-6 receptor subunit alpha isoform X1 [K05055]
IL6ST (123605869): (RefSeq) interleukin-6 receptor subunit beta [K05060]
IL12RB1 (123607402): (RefSeq) interleukin-12 receptor subunit beta-1 isoform X1 [K05063]
IL23R (123598035): interleukin 23 receptor [K05065]
IL2RA (123590726): (RefSeq) interleukin-2 receptor subunit alpha isoform X1 [K05068]
IL2RB (123590064): (RefSeq) LOW QUALITY PROTEIN: interleukin-2 receptor subunit beta [K05069]
IL2RG (123594227): (RefSeq) cytokine receptor common subunit gamma [K05070]
IL4R (123588725): (RefSeq) interleukin-4 receptor subunit alpha isoform X1 [K05071]
IL21R (123588991): (RefSeq) interleukin-21 receptor [K05075]
IFNGR1 (123609067): (RefSeq) interferon gamma receptor 1 [K05132]
IFNGR2 (123610636): interferon gamma receptor 2 [K05133]
IL6 (123606540): interleukin 6 [K05405]
IL23A (123590922): interleukin 23 subunit alpha [K05426]
IL2 (123592954): interleukin 2 [K05429]
IL4 (123600835): interleukin 4 [K05430]
IL21 (123592904): interleukin 21 [K05434]
IL22 (123591873): interleukin 22 [K05445]
IL17A (123609737): interleukin 17A [K05489]
IL17F (123608497): interleukin 17F [K05494]
LCK (123597531): lymphocyte cell-specific protein tyrosine kinase [K05856; EC 2.7.10.2]
PPP3R1 (123580885): serine/threonine-protein phosphatase 2B regulatory subunit [K06268]
PPP3R2 (123593663): serine/threonine-protein phosphatase 2B regulatory subunit [K06268]
CD3D (123600744): (RefSeq) T-cell surface glycoprotein CD3 delta chain isoform X1 [K06450]
CD3E (123600742): (RefSeq) T-cell surface glycoprotein CD3 epsilon chain [K06451]
CD3G (123600743): (RefSeq) T-cell surface glycoprotein CD3 gamma chain [K06452]
CD247 (123585183): (RefSeq) T-cell surface glycoprotein CD3 zeta chain [K06453]
CD4 (123590176): (RefSeq) T-cell surface glycoprotein CD4 isoform X1 [K06454]
123609888: LOW QUALITY PROTEIN: HLA class II histocompatibility antigen, DP alpha 1 chain [K06752]
MTOR (123597172): serine/threonine-protein kinase mTOR [K07203; EC 2.7.11.1]
IKBKB (123588320): inhibitor of nuclear factor kappa-B kinase subunit beta [K07209; EC 2.7.11.10]
IKBKG (123594797): inhibitor of nuclear factor kappa-B kinase subunit gamma [K07210]
123580685: tyrosine-protein kinase ZAP-70 [K07360; EC 2.7.10.2]
LAT (123589763): linker for activation of T cells family member 1 [K07362]
HIF1A (123583956): hypoxia-inducible factor 1 alpha [K08268]
RUNX1 (123610604): runt-related transcription factor 1 [K08367]
RXRA (123593597): retinoid X receptor alpha [K08524]
RXRB (123608225): retinoid X receptor beta [K08525]
RXRG (123586346): retinoid X receptor gamma [K08526]
RARA (123603617): retinoic acid receptor alpha [K08527]
RORA (123582917): RAR-related orphan receptor alpha [K08532]
RORC (123598711): RAR-related orphan receptor gamma [K08534]
AHR (123606515): aryl hydrocarbon receptor [K09093]
123610433: aryl hydrocarbon receptor [K09093]
123580328: interferon regulatory factor 4 [K09445]
IRF4 (123608127): interferon regulatory factor 4 [K09445]
FOXP3 (123595284): forkhead box P3 [K10163]
TBX21 (123603549): T-box protein 21 [K10166]
JAK1 (123598014): Janus kinase 1 [K11217; EC 2.7.10.2]
JAK3 (123607393): Janus kinase 3 [K11218; EC 2.7.10.2]
TYK2 (123605271): non-receptor tyrosine-protein kinase TYK2 [K11219; EC 2.7.10.2]
STAT1 (123599236): signal transducer and activator of transcription 1 [K11220]
123603732: signal transducer and activator of transcription 5A [K11223]
STAT5B (123603731): signal transducer and activator of transcription 5B [K11224]
STAT6 (123590049): signal transducer and activator of transcription 6 [K11225]
TGFB1 (123578892): transforming growth factor beta-1 [K13375]
NFATC2 (123580006): nuclear factor of activated T-cells, cytoplasmic 2 [K17332]
NFATC3 (123579341): nuclear factor of activated T-cells, cytoplasmic 3 [K17333]
PRKCQ (123589910): novel protein kinase C theta type [K18052; EC 2.7.11.13]
IL27 (123588848): interleukin 27 subunit alpha [K22629]
SMAD3 (123582836): mothers against decapentaplegic homolog 3 [K23605]
EBI3 (123605124): interleukin 27 subunit beta [K24476]
